# Protein export - Bacterioplanoides sp. SCSIO 12839
KEGG pathway bacz03060
Organism: Bacterioplanoides sp. SCSIO 12839 (Prokaryotes > Bacteria > other Gammaproteobacteria > Bacterioplanoides)
Derived from the reference map by orthology, which does not show that the pathway is active here.
Only part of this genome's gene assignments is listed here.
Class: Genetic Information Processing > Folding, sorting and degradation

## Genes
ffs (KFF03_07595): signal recognition particle 4.5S RNA [K01983]
secA (KFF03_04695): preprotein translocase subunit SecA [K03070; EC 7.4.2.8]
secB (KFF03_13710): preprotein translocase subunit SecB [K03071]
secD (KFF03_09495): preprotein translocase subunit SecD [K03072]
secE (KFF03_00790): preprotein translocase subunit SecE [K03073]
secF (KFF03_09490): preprotein translocase subunit SecF [K03074]
secG (KFF03_03055): preprotein translocase subunit SecG [K03075]
secY (KFF03_00955): preprotein translocase subunit SecY [K03076]
lepB (KFF03_05875): signal peptidase I [K03100; EC 3.4.21.89]
lspA (KFF03_14630): signal peptidase II [K03101; EC 3.4.23.36]
ffh (KFF03_13315): signal recognition particle protein [K03106; EC 3.6.5.4]
ftsY (KFF03_00540): fused signal recognition particle receptor [K03110]
tatA (KFF03_00430): sec-independent protein translocase protein TatA [K03116]
tatC (KFF03_00420): sec-independent protein translocase protein TatC [K03118]
yajC (KFF03_09500): preprotein translocase subunit YajC [K03210]
yidC (KFF03_17545): YidC/Oxa1 family membrane protein insertase [K03217]
